Molybdopterin biosynthesis in Corynebacterium occultum

Class: Cofactor biosynthesis. Proteins placed by automatic annotation (unreviewed entries).

Member: molybdopterin molybdotransferase (EC 2.10.1.1). Genes: moeA2 (COCCU_04115, A0A6B8W2U3), moeA3 (COCCU_05685, A0A6B8W3G9), moeA1 (COCCU_01240, A0A6B8W481)
  adenylyl-molybdopterin + molybdate = Mo-molybdopterin + AMP + H(+) [RHEA:35047]
Member: GTP 3',8-cyclase (EC 4.1.99.22). Genes: moaA (COCCU_05690, A0A6B8VNH6)
  GTP + AH2 + S-adenosyl-L-methionine = (8S)-3',8-cyclo-7,8-dihydroguanosine 5'-triphosphate + 5'-deoxyadenosine + L-methionine + A + H(+) [RHEA:49576]
Member: cyclic pyranopterin monophosphate synthase (EC 4.6.1.17). Genes: moaC2 (COCCU_05680, A0A6B8WAQ7)
  (8S)-3',8-cyclo-7,8-dihydroguanosine 5'-triphosphate = cyclic pyranopterin phosphate + diphosphate [RHEA:49580]
